# Lipid metabolism > lipid degradation > phospholipase activities > phospholipase A2 activities > phospholipase A2 (sPLA2)

Organism: Eragrostis curvula
Source: MapMan bin assignment (PLAZA 5.0)

Genes assigned to this bin (6):
EJB05_04942, EJB05_07272, EJB05_19063, EJB05_27175, EJB05_27197, EJB05_53729

Identifier: 5.7.2.2.1
Parent bin: Lipid metabolism > lipid degradation > phospholipase activities > phospholipase A2 activities
